Pathway: Cationic antimicrobial peptide (CAMP) resistance - Oceanobacillus zhaokaii
KEGG pathway ocn01503
Organism: Oceanobacillus zhaokaii (Prokaryotes > Bacteria > Bacilli > Oceanobacillus)
The steps and any description are KEGG's general ones. This genome's genes are matched to them by orthology.
Class: Human Diseases > Drug resistance: antimicrobial

Genes
- cwlD (CUC15_00990): N-acetylmuramoyl-L-alanine amidase CwlD [K01448; EC 3.5.1.28]
- CUC15_11800: N-acetylmuramoyl-L-alanine amidase [K01448; EC 3.5.1.28]
- CUC15_18140: N-acetylmuramoyl-L-alanine amidase [K01448; EC 3.5.1.28]
- CUC15_18555: N-acetylmuramoyl-L-alanine amidase [K01448; EC 3.5.1.28]
- CUC15_18950: hypothetical protein [K19236]
- CUC15_06985: serine protease [K04771; EC 3.4.21.107]
